# Glycine, serine and threonine metabolism - Glaesserella sp. 15-184
KEGG pathway gle00260
Organism: Glaesserella sp. 15-184 (Prokaryotes > Bacteria > other Gammaproteobacteria > Glaesserella)
Projected from a reference pathway through KEGG orthologs, so not all of it need apply to this organism.
Only part of this genome's gene assignments is listed here.
Class: Metabolism > Amino acid metabolism

Serine is derived from 3-phospho-D-glycerate, an intermediate of glycolysis, and glycine is derived from serine. Threonine is an essential amino acid, which animals cannot synthesize. In bacteria and plants, threonine is derived from aspartate.

## Threonine biosynthesis, aspartate => homoserine => threonine (module M00018, complete in this genome)
(1) L-Aspartate => 4-Phospho-L-aspartate. ATP + L-Aspartate <=> ADP + 4-Phospho-L-aspartate (R00480, EC 2.7.2.4). Catalysed by aspartate kinase: CJD39_02755; bifunctional aspartokinase / homoserine dehydrogenase 1: CJD39_01835.
(2) 4-Phospho-L-aspartate => L-Aspartate 4-semialdehyde. L-Aspartate 4-semialdehyde + Orthophosphate + NADP+ <=> 4-Phospho-L-aspartate + NADPH + H+ (R02291, EC 1.2.1.11). Catalysed by aspartate-semialdehyde dehydrogenase: asd (CJD39_10875).
(3) L-Aspartate 4-semialdehyde <=> L-Homoserine. L-Homoserine + NAD+ <=> L-Aspartate 4-semialdehyde + NADH + H+ (R01773, EC 1.1.1.3). Catalysed by bifunctional aspartokinase / homoserine dehydrogenase 1: CJD39_01835. Alternatively: L-Homoserine + NADP+ <=> L-Aspartate 4-semialdehyde + NADPH + H+ (R01775, EC 1.1.1.3). Catalysed by bifunctional aspartokinase / homoserine dehydrogenase 1: CJD39_01835.
(4) L-Homoserine => O-Phospho-L-homoserine. ATP + L-Homoserine <=> ADP + O-Phospho-L-homoserine (R01771, EC 2.7.1.39). Catalysed by homoserine kinase: CJD39_01830.
(5) O-Phospho-L-homoserine => L-Threonine. O-Phospho-L-homoserine + H2O <=> L-Threonine + Orthophosphate (R01466, EC 4.2.3.1). Catalysed by threonine synthase: CJD39_08150.

## Serine biosynthesis, glycerate-3P => serine (module M00020, complete in this genome)
(1) 3-Phospho-D-glycerate <=> 3-Phosphonooxypyruvate. 3-Phospho-D-glycerate + NAD+ <=> 3-Phosphonooxypyruvate + NADH + H+ (R01513, EC 1.1.1.95). Catalysed by D-3-phosphoglycerate dehydrogenase / 2-oxoglutarate reductase: CJD39_11175.
(2) 3-Phosphonooxypyruvate <=> O-Phospho-L-serine. O-Phospho-L-serine + 2-Oxoglutarate <=> 3-Phosphonooxypyruvate + L-Glutamate (R04173, EC 2.6.1.52). Catalysed by phosphoserine aminotransferase: CJD39_04005.
(3) O-Phospho-L-serine => L-Serine. O-Phospho-L-serine + H2O <=> L-Serine + Orthophosphate (R00582, EC 3.1.3.3). Catalysed by phosphoserine phosphatase: serB (CJD39_11410).

## Further reactions
- L-Aspartate 4-semialdehyde => L-2,4-Diaminobutanoate. L-Glutamate + L-Aspartate 4-semialdehyde <=> 2-Oxoglutarate + L-2,4-Diaminobutanoate (R06977, EC 2.6.1.76). Catalysed by diaminobutyrate-2-oxoglutarate transaminase: CJD39_10370.
- Glycine <=> L-Serine. 5,10-Methylenetetrahydrofolate + Glycine + H2O <=> Tetrahydrofolate + L-Serine (R00945, EC 2.1.2.1). Catalysed by glycine hydroxymethyltransferase: glyA (CJD39_03735).
- L-Serine => Pyruvate. L-Serine <=> Pyruvate + Ammonia (R00220, EC 4.3.1.17, 4.3.1.19). Catalysed by L-serine dehydratase: CJD39_02230; threonine dehydratase: ilvA (CJD39_11190).
- Dihydrolipoylprotein => Lipoylprotein. Dihydrolipoylprotein + NAD+ <=> Lipoylprotein + NADH + H+ (R03815, EC 1.8.1.4). Catalysed by dihydrolipoyl dehydrogenase: lpdA (CJD39_03390).
- L-2,4-Diaminobutanoate => 1,3-Diaminopropane. L-2,4-Diaminobutanoate <=> 1,3-Diaminopropane + CO2 (R07650, EC 4.1.1.86). Catalysed by L-2,4-diaminobutyrate decarboxylase: CJD39_10375.
- L-Allothreonine => L-2-Amino-3-oxobutanoic acid. L-Allothreonine + NADP+ <=> L-2-Amino-3-oxobutanoic acid + NADPH + H+ (R10851, EC 1.1.1.381). Catalysed by 3-hydroxy acid dehydrogenase / malonic semialdehyde reductase: CJD39_05420.
- L-Threonine => 2-Oxobutanoate. L-Threonine <=> 2-Oxobutanoate + Ammonia (R00996, EC 4.3.1.19). Catalysed by threonine dehydratase: ilvA.
- L-Serine => Phosphatidylserine. CDP-diacylglycerol + L-Serine <=> CMP + Phosphatidylserine (R01800, EC 2.7.8.8). Catalysed by CDP-diacylglycerol---serine O-phosphatidyltransferase: pssA (CJD39_11105).
- L-Serine => L-Tryptophan. L-Serine + Indoleglycerol phosphate <=> L-Tryptophan + D-Glyceraldehyde 3-phosphate + H2O (R02722, EC 4.2.1.20). Catalysed by tryptophan synthase alpha chain: CJD39_05410; tryptophan synthase beta chain: trpB (CJD39_05415).
- D-Glycerate <=> Hydroxypyruvate. D-Glycerate + NAD+ <=> Hydroxypyruvate + NADH + H+ (R01388, EC 1.1.1.29). Catalysed by glycerate dehydrogenase: CJD39_06455.
- 2-Phospho-D-glycerate <=> 3-Phospho-D-glycerate (R01518, EC 5.4.2.11). Catalysed by 2,3-bisphosphoglycerate-dependent phosphoglycerate mutase: CJD39_02110.

## Modules complete in this genome
- Serine biosynthesis, glycerate-3P => serine (M00020)
- Threonine biosynthesis, aspartate => homoserine => threonine (M00018)
